Glycosphingolipid metabolism

Organism: Bos taurus
Source: Reactome R-BTA-1660662; GO: glycosphingolipid metabolic process (GO:0006687)

Inferred computationally, by protein orthology, from the curated human pathway; names of forms and residue numbers follow that pathway's proteins.

PMID: 20919643, 29747811, 29802621

Part of: Sphingolipid metabolism
Sub-pathways:
- Glycosphingolipid catabolism
- Glycosphingolipid biosynthesis

Genes (sub-pathways included) (55): A0A3Q1LGQ6, A0A3Q1M5Z6, A4GALT, ARSA, ARSB, ARSG, ARSH, ARSI, ARSK, ARSL, ASAH1, ASAH2, B3GALT4, B3GNT5, B4GALNT1, B4GALT5, B4GALT6, CERK, CTSA, E1BKH3, ENPP7, FUT1, FUT2, GALC, GBA1, GBA2, GBA3, GLA, GLB1, GLB1L, GLB1L2, GLB1L3, GM2A, HEXA, HEXB, M6PR, NEU1, NEU2, NEU3, NEU4, PSAP, SMPD1, SMPD3, SMPD4, ST3GAL2, ST3GAL3, ST3GAL5, ST6GALNAC5, ST6GALNAC6, ST8SIA5, STS, SUMF1, SUMF2, UGCG, UGT8